One subsystem of AGORA2 Faecalitalea cylindroides ATCC 27803, a genome-scale metabolic model of Faecalitalea cylindroides ATCC 27803, version 2.01: 3 reactions and 2 genes.

1. Dimethylallyltranstransferase, EC 2.5.1.1
   Dimethylallyl diphosphate + Isopentenyl diphosphate -> Geranyl diphosphate + Diphosphate  (cytosol)

2. Geranyltranstransferase, EC 2.5.1.10
   Geranyl diphosphate + Isopentenyl diphosphate -> Farnesyl diphosphate + Diphosphate  (cytosol)
   Genes: HMPREF0367_RS00115

3. Farnesyltranstransferase (Trans, Trans, Cis-Geranylgeranyl Diphosphate-Generating), EC 2.5.1.-
   Farnesyl diphosphate + Isopentenyl diphosphate -> Diphosphate + trans,trans,cis-Geranylgeranyl diphosphate  (cytosol)
   Genes: HMPREF0367_RS01390

Subsystem: Cholesterol metabolism